L-lysine degradation via saccharopine pathway in Rhipidura dahli

Class: Amino-acid degradation. Proteins placed by automatic annotation (unreviewed entries).

Sub-pathway: glutaryl-CoA from L-lysine
Step 1 of 6: saccharopine dehydrogenase (NAD(+), L-glutamate-forming) (EC 1.5.1.9); saccharopine dehydrogenase (NADP(+), L-lysine-forming) (EC 1.5.1.8). Genes: Aass (RHIDAH_R12453, A0A7K9WWQ9)
  L-saccharopine + NAD(+) + H2O = (S)-2-amino-6-oxohexanoate + L-glutamate + NADH + H(+) [RHEA:24520]
  L-saccharopine + NADP(+) + H2O = L-lysine + 2-oxoglutarate + NADPH + H(+) [RHEA:19373]

Not placed at a step:
Other members. Genes: Dlst (RHIDAH_R09134, A0A7K9WUJ4)
